L-homocysteine biosynthesis in Mucilaginibacter gracilis

Class: Amino-acid biosynthesis. Proteins placed by automatic annotation (unreviewed entries).

Sub-pathway: L-homocysteine from S-adenosyl-L-homocysteine
Step 1 of 1: adenosylhomocysteinase (EC 3.13.2.1). Genes: ahcY (BDD43_5651, A0A495JAK1)
  S-adenosyl-L-homocysteine + H2O = L-homocysteine + adenosine [RHEA:21708]
